Pinene, camphor and geraniol degradation - Candidiatus Paracoxiella cheracis
KEGG pathway cchr00907
Organism: Candidiatus Paracoxiella cheracis (Prokaryotes > Bacteria > other Gammaproteobacteria > Paracoxiella)
The steps and any description are KEGG's general ones. This genome's genes are matched to them by orthology.
Only part of this genome's gene assignments is listed here.
Class: Metabolism > Metabolism of terpenoids and polyketides

[Reactions]
  (2E)-5-Methylhexa-2,4-dienoyl-CoA => 3-Hydroxy-5-methylhex-4-enoyl-CoA. (2E)-5-Methylhexa-2,4-dienoyl-CoA + H2O <=> 3-Hydroxy-5-methylhex-4-enoyl-CoA (R08093, EC 4.2.1.17). Catalysed by 3-hydroxyacyl-CoA dehydrogenase / enoyl-CoA hydratase / 3-hydroxybutyryl-CoA epimerase: ACJMKR_04445.
  3-Hydroxy-5-methylhex-4-enoyl-CoA => 5-Methyl-3-oxo-4-hexenoyl-CoA. 3-Hydroxy-5-methylhex-4-enoyl-CoA + NAD+ <=> 5-Methyl-3-oxo-4-hexenoyl-CoA + NADH + H+ (R08094, EC 1.1.1.35). Catalysed by 3-hydroxyacyl-CoA dehydrogenase / enoyl-CoA hydratase / 3-hydroxybutyryl-CoA epimerase: ACJMKR_04445.
  cis-2-Methyl-5-isopropylhexa-2,5-dienoyl-CoA => 3-Hydroxy-2,6-dimethyl-5-methylene-heptanoyl-CoA. cis-2-Methyl-5-isopropylhexa-2,5-dienoyl-CoA + H2O <=> 3-Hydroxy-2,6-dimethyl-5-methylene-heptanoyl-CoA (R06411, EC 4.2.1.17). Catalysed by 3-hydroxyacyl-CoA dehydrogenase / enoyl-CoA hydratase / 3-hydroxybutyryl-CoA epimerase: ACJMKR_04445.
  trans-2-Methyl-5-isopropylhexa-2,5-dienoyl-CoA => 3-Hydroxy-2,6-dimethyl-5-methylene-heptanoyl-CoA. trans-2-Methyl-5-isopropylhexa-2,5-dienoyl-CoA + H2O <=> 3-Hydroxy-2,6-dimethyl-5-methylene-heptanoyl-CoA (R06412, EC 4.2.1.17). Catalysed by 3-hydroxyacyl-CoA dehydrogenase / enoyl-CoA hydratase / 3-hydroxybutyryl-CoA epimerase: ACJMKR_04445.
